3,4',5-trihydroxystilbene biosynthesis in Phtheirospermum japonicum

Class: Phytoalexin biosynthesis. Proteins placed by automatic annotation (unreviewed entries).

Sub-pathway: 3,4',5-trihydroxystilbene from trans-4-coumarate
Step 1 of 2: 4-coumarate--CoA ligase (EC 6.2.1.12). Genes: PHJA_002429700 (A0A830CQN9)
  (E)-4-coumarate + ATP + CoA = (E)-4-coumaroyl-CoA + AMP + diphosphate [RHEA:19641]
Step 1 of 2: 4-coumarate--CoA ligase (EC 6.2.1.12). Genes: PHJA_000157600 (A0A830B3K8), PHJA_001147800 (A0A830BR91), PHJA_002337700 (A0A830CMS5)
  (E)-4-coumarate + ATP + CoA = (E)-4-coumaroyl-CoA + AMP + diphosphate [RHEA:19641]
  (E)-4-coumaroyl-AMP + CoA = (E)-4-coumaroyl-CoA + AMP + H(+) [RHEA:72423]
  (E)-4-coumarate + ATP + H(+) = (E)-4-coumaroyl-AMP + diphosphate [RHEA:72419]

Not placed at a step:
Member: long-chain-fatty-acid--CoA ligase (EC 6.2.1.3). Genes: PHJA_000399600 (A0A830B6G0), PHJA_000687700 (A0A830BCW6), PHJA_001124200 (A0A830C082), PHJA_002527100 (A0A830CZR8)
  a long-chain fatty acid + ATP + CoA = a long-chain fatty acyl-CoA + AMP + diphosphate [RHEA:15421]
Other members. Genes: PHJA_000041200 (A0A830AXB9), PHJA_000544600 (A0A830B8J0), PHJA_000365600 (A0A830BBT2), PHJA_000564600 (A0A830BFY5), PHJA_000839800 (A0A830BHA6), PHJA_000633300 (A0A830BM13), PHJA_001042500 (A0A830BVL3), PHJA_001551300 (A0A830C4S2), PHJA_001272300 (A0A830C594), PHJA_001100700 (A0A830C5K7), PHJA_001821100 (A0A830CAY2), PHJA_001502700 (A0A830CC45), PHJA_001744900 (A0A830CG34), PHJA_002257000 (A0A830CMT2), PHJA_002163900 (A0A830CRH6), PHJA_002165500 (A0A830CVI9), PHJA_002165600 (A0A830CYU9), PHJA_002642100 (A0A830D107), PHJA_002457300 (A0A830D3U0), PHJA_002486300 (A0A830D4N0), PHJA_002898900 (A0A830D4Q9), PHJA_002363500 (A0A830D4W4), PHJA_002686000 (A0A830D6E7), PHJA_003014800 (A0A830D838), PHJA_002745400 (A0A830DDC6)
